EMBL GEMs Marinobacter excellens HL 55: Glyoxylate and dicarboxylate metabolism
Organism: Marinobacter excellens HL 55
3 reactions and 5 genes.
The model file names no subsystems; reactions are grouped by the subsystem or pathway that their identifiers have in BiGG, VMH, KEGG or MetaCyc, so a group may be only a fragment of its pathway.

1. Glycolate oxidase (GLYCTO1), EC 1.1.3.15
   Glycolate + O2 => Glyoxylate + Hydrogen peroxide  (cytosol)
   Genes: WP_044389375.1 and WP_044389376.1 and WP_044389894.1

2. Serine-glyoxilate aminotransferase (SPT_syn), EC 2.6.1.45
   Glyoxylate + L-Serine <=> Glycine + Hydroxypyruvate  (cytosol)
   Genes: WP_044386737.1

3. Glycine oxidase (GLYO1), EC 1.4.3.19, 1.4.3.3
   Glycine + H2O + O2 => Glyoxylate + Hydrogen peroxide + Ammonium  (cytosol)
   Genes: WP_044386742.1